Organism: Homo sapiens
Evidence: text mining, prediction, high-throughput screens or automatic expansion of pathway diagrams; not curated as such by hand

Text-mined or predicted regulation:
- Transcription factors without a cited paper, each regulates transcription of [this gene product]: CEBPA [PAZAR, DoRothEA confidence D]

Target: ST13P4
Identifier: Q8IZP2
Protein name: Putative protein FAM10A4